CMP-3-deoxy-D-manno-octulosonate biosynthesis in Congregibacter litoralis KT71

Class: Nucleotide-sugar biosynthesis. Proteins placed by automatic annotation (unreviewed entries).

Sub-pathway: CMP-3-deoxy-D-manno-octulosonate from 3-deoxy-D-manno-octulosonate and CTP
Step 1 of 1: 3-deoxy-manno-octulosonate cytidylyltransferase (EC 2.7.7.38). Genes: kdsB (KT71_15099, A4A8A8)
  3-deoxy-alpha-D-manno-oct-2-ulosonate + CTP = CMP-3-deoxy-beta-D-manno-octulosonate + diphosphate [RHEA:23448]
